Purine catabolism in Collinsella aerofaciens ERR2230112
Subsystem of AGORA2 Collinsella aerofaciens ERR2230112, a genome-scale metabolic model of Collinsella aerofaciens ERR2230112, version 2.01. It holds 9 reactions and 6 genes.

1. 5aizc decarboxylase (5AIZCDC), EC 4.1.1.21
   5-amino-1-(5-phospho-D-ribosyl)imidazole-4-carboxylate + H+ → 5-amino-1-(5-phospho-D-ribosyl)imidazole + CO2  (cytosol)
   Genes: (unknown gene and ERR2230112.contigs.RAST.CDS.1076) or ERR2230112.contigs.RAST.CDS.1076
   MetaNetX MNXR81638

2. adenosine hydrolase (ADNUC), EC 3.2.2.8
   Adenosine + H2O → Adenine + D-ribose  (cytosol)
   Genes: ERR2230112.contigs.RAST.CDS.16
   MetaNetX MNXR68287

3. Purine-Nucleoside Phosphorylase (Deoxyadenosine) (PUNP2), EC 2.4.2.1
   2-deoxyadenosine + phosphate ⇌ 2-Deoxy-D-ribose 1-phosphate + Adenine  (cytosol)
   Genes: ERR2230112.contigs.RAST.CDS.1314
   Rhea 27745; KEGG R02557; MetaNetX MNXR103344

4. Purine-Nucleoside Phosphorylase (Deoxyguanosine) (PUNP4), EC 2.4.2.1, 2.4.2.4
   Deoxyguanosine + phosphate ⇌ 2-Deoxy-D-ribose 1-phosphate + Guanine  (cytosol)
   Genes: ERR2230112.contigs.RAST.CDS.1314
   Rhea 27741; KEGG R01969; MetaNetX MNXR103346

5. Purine-Nucleoside Phosphorylase (Deoxyinosine) (PUNP6), EC 2.4.2.1, 2.4.2.4
   Deoxyinosine + phosphate ⇌ 2-Deoxy-D-ribose 1-phosphate + Hypoxanthine  (cytosol)
   Genes: ERR2230112.contigs.RAST.CDS.1314
   Rhea 27753; KEGG R02748; MetaNetX MNXR103348

6. Purine-Nucleoside Phosphorylase (Inosine) (PUNP5), EC 2.4.2.1, 2.4.2.15
   Inosine + phosphate ⇌ Hypoxanthine + alpha-D-Ribose 1-phosphate  (cytosol)
   Genes: ERR2230112.contigs.RAST.CDS.1314
   Rhea 27649; KEGG R01863; MetaNetX MNXR103347

7. Purine-Nucleoside Phosphorylase (Guanosine) (PUNP3), EC 2.4.2.1, 2.4.2.15
   Guanosine + phosphate ⇌ Guanine + alpha-D-Ribose 1-phosphate  (cytosol)
   Genes: ERR2230112.contigs.RAST.CDS.1314
   Rhea 13236; KEGG R02147; MetaNetX MNXR103345

8. xanthine phosphoribosyltransferase (XPPT), EC 2.4.2.22, 2.4.2.8
   5-Phospho-alpha-D-ribose 1-diphosphate + Xanthine → Diphosphate + Xanthosine 5-phosphate  (cytosol)
   Genes: ERR2230112.contigs.RAST.CDS.2011 or ERR2230112.contigs.RAST.CDS.1855
   KEGG R02142; MetaNetX MNXR105243

9. Xanthine:NAD+ Oxidoreductase (r0502), EC 1.17.1.4
   H2O + NAD+ + Xanthine → H+ + NADH + Urate  (cytosol)
   Genes: unknown gene and ERR2230112.contigs.RAST.CDS.1172 and ERR2230112.contigs.RAST.CDS.1172
   MetaNetX MNXR5348